One subsystem of Lelliottia_amnigena_S28_bc28_testmultiplegenomes (TheMEMOLab/SalmonMicrobialGenomeAtlas_SMGA), a genome-scale metabolic model of Lelliottia amnigena: 14 reactions and 11 genes.
The model file names no subsystems; reactions are grouped by the subsystem or pathway that their identifiers have in BiGG, VMH, KEGG or MetaCyc, so a group may be only a fragment of its pathway.

1. 1 5 phospho D ribosyl ATP diphosphate phospho alpha D ribosyl transferase, EC 2.4.2.17
   ATP + 5-Phospho-alpha-D-ribose 1-diphosphate → H+ + Diphosphate + 1-(5-Phosphoribosyl)-ATP  (cytosol)
   Genes: Lelliottia_amnigena_S28_bc28__testmultiplegenomes.RAST.CDS.4019

2. Phosphoribosyl ATP pyrophosphohydrolase, EC 3.6.1.31
   H2O + 1-(5-Phosphoribosyl)-ATP → 2 H+ + Diphosphate + 1-(5-Phosphoribosyl)-AMP  (cytosol)
   Genes: Lelliottia_amnigena_S28_bc28__testmultiplegenomes.RAST.CDS.4013

3. 1 5 phospho D ribosyl AMP 1 6 hydrolase, EC 3.5.4.19
   H2O + 1-(5-Phosphoribosyl)-AMP ⇌ 1-(5-Phosphoribosyl)-5-[(5-phosphoribosylamino)methylideneamino]imidazole-4-carboxamide  (cytosol)
   Genes: Lelliottia_amnigena_S28_bc28__testmultiplegenomes.RAST.CDS.4013

4. N 5 Phospho D ribosylformimino 5 amino 1 5 phospho D ribosyl 4 imidazolecarboxamide ketol isomerase, EC 5.3.1.16
   H+ + 1-(5-Phosphoribosyl)-5-[(5-phosphoribosylamino)methylideneamino]imidazole-4-carboxamide ⇌ 5-[(5-phospho-1-deoxyribulos-1-ylamino)methylideneamino]-1-(5-phosphoribosyl)imidazole-4-carboxamide  (cytosol)
   Genes: Lelliottia_amnigena_S28_bc28__testmultiplegenomes.RAST.CDS.4015

5. R04558, EC 2.4.2.-, 4.1.3.-, 4.3.2.10
   L-Glutamine + 5-[(5-phospho-1-deoxyribulos-1-ylamino)methylideneamino]-1-(5-phosphoribosyl)imidazole-4-carboxamide → 2 H+ + L-Glutamate + D-erythro-1-(Imidazol-4-yl)glycerol 3-phosphate + 5-Amino-1-(5-Phospho-D-ribosyl)imidazole-4-carboxamide  (cytosol)
   Genes: Lelliottia_amnigena_S28_bc28__testmultiplegenomes.RAST.CDS.4014

6. D erythro 1 Imidazol 4 ylglycerol 3 phosphate hydro lyase, EC 4.2.1.19
   D-erythro-1-(Imidazol-4-yl)glycerol 3-phosphate → H2O + 3-(Imidazol-4-yl)-2-oxopropyl phosphate  (cytosol)
   Genes: Lelliottia_amnigena_S28_bc28__testmultiplegenomes.RAST.CDS.4016

7. 5 Amino 2 oxopentanoate 2 oxoglutarate aminotransferase, EC 2.6.1.9
   2-Oxoglutarate + L-Histidinol phosphate ⇌ L-Glutamate + 3-(Imidazol-4-yl)-2-oxopropyl phosphate  (cytosol)
   Genes: Lelliottia_amnigena_S28_bc28__testmultiplegenomes.RAST.CDS.4017

8. N Formimino L glutamate formiminohydrolase, EC 3.5.3.8
   L-Glutamate + Formamide → H2O + N-Formimidoyl-L-glutamate  (cytosol)
   Genes: Lelliottia_amnigena_S28_bc28__testmultiplegenomes.RAST.CDS.973

9. 4 imidazolone 5 propanoate amidohydrolase, EC 3.5.2.7
   H2O + H+ + 4-Imidazolone-5-propanoate → N-Formimidoyl-L-glutamate  (cytosol)
   Genes: Lelliottia_amnigena_S28_bc28__testmultiplegenomes.RAST.CDS.974

10. 4 5 Dihydro 4 oxo 5 imidazolepropanoate hydro lyase, EC 4.2.1.49
   H+ + 4-Imidazolone-5-propanoate ⇌ H2O + Urocanate  (cytosol)
   Genes: Lelliottia_amnigena_S28_bc28__testmultiplegenomes.RAST.CDS.971

11. L Histidinol phosphate phosphohydrolase, EC 3.1.3.15
   H2O + L-Histidinol phosphate → Phosphate + L-Histidinol  (cytosol)
   Genes: Lelliottia_amnigena_S28_bc28__testmultiplegenomes.RAST.CDS.4016

12. L Histidinol NAD plus oxidoreductase, EC 1.1.1.23
   NAD+ + L-Histidinol ⇌ H+ + NADH + histl_L  (cytosol)
   Genes: Lelliottia_amnigena_S28_bc28__testmultiplegenomes.RAST.CDS.4018

13. L histidinal NAD plus oxidoreductase, EC 1.1.1.23
   H2O + NAD+ + histl_L → 2 H+ + NADH + L-Histidine  (cytosol)
   Genes: Lelliottia_amnigena_S28_bc28__testmultiplegenomes.RAST.CDS.4018

14. L histidine ammonia lyase urocanate forming, EC 4.3.1.3
   L-Histidine → Ammonium + Urocanate  (cytosol)
   Genes: Lelliottia_amnigena_S28_bc28__testmultiplegenomes.RAST.CDS.970

Subsystem: Histidine metabolism